O-Antigen nucleotide sugar biosynthesis - Streptomyces tendae
KEGG pathway stee00541
Organism: Streptomyces tendae (Prokaryotes > Bacteria > Actinomycetota > Streptomyces)
Derived from the reference map by orthology, which does not show that the pathway is active here.
Only part of this genome's gene assignments is listed here.
Class: Metabolism > Glycan biosynthesis and metabolism

[Reactions]
  dTDP-4-oxo-6-deoxy-D-glucose <=> dTDP-4-dehydro-beta-L-rhamnose (R06514, EC 5.1.3.13). Catalysed by dTDP-4-dehydrorhamnose 3,5-epimerase: F3L20_11780.
  D-Mannose 1-phosphate <=> GDP-mannose. GTP + D-Mannose 1-phosphate <=> Diphosphate + GDP-mannose (R00885, EC 2.7.7.13). Catalysed by mannose-1-phosphate guanylyltransferase: F3L20_28460; mannose-1-phosphate guanylyltransferase / phosphomannomutase: F3L20_10930.
  N-Acetyl-alpha-D-glucosamine 1-phosphate => UDP-N-acetyl-alpha-D-glucosamine. UTP + N-Acetyl-alpha-D-glucosamine 1-phosphate <=> Diphosphate + UDP-N-acetyl-alpha-D-glucosamine (R00416, EC 2.7.7.23). Catalysed by bifunctional UDP-N-acetylglucosamine pyrophosphorylase / glucosamine-1-phosphate N-acetyltransferase: glmU (F3L20_28870).
